AGORA2 Capnocytophaga leadbetteri DSM 22902: Terpenoid backbone biosynthesis
Organism: Capnocytophaga leadbetteri DSM 22902
9 reactions and 1 gene.

1. 1-deoxy-D-xylulose 5-phosphate synthase, EC 4.1.3.37
   Glyceraldehyde 3-phosphate + proton + Pyruvate → Carbon dioxide + 1-deoxy-D-xylulose 5-phosphate  (cytosol)
   Genes: C8P65_RS01585

2. 1-deoxy-D-xylulose reductoisomerase, EC 1.1.1.267
   1-deoxy-D-xylulose 5-phosphate + proton + Nicotinamide adenine dinucleotide phosphate - reduced → 2-C-methyl-D-erythritol 4-phosphate + Nicotinamide adenine dinucleotide phosphate  (cytosol)

3. 2-C-methyl-D-erythritol 4-phosphate cytidylyltransferase, EC 2.7.7.60
   2-C-methyl-D-erythritol 4-phosphate + CTP + proton → 4-(cytidine 5-diphospho)-2-C-methyl-D-erythritol + Diphosphate  (cytosol)

4. 4-(cytidine 5-diphospho)-2-C-methyl-D-erythritol kinase, EC 2.7.1.148
   4-(cytidine 5-diphospho)-2-C-methyl-D-erythritol + ATP → 2-phospho-4-(cytidine 5-diphospho)-2-C-methyl-D-erythritol + ADP + proton  (cytosol)

5. 2-C-methyl-D-erythritol 2,4-cyclodiphosphate synthase, EC 4.6.1.12
   2-phospho-4-(cytidine 5-diphospho)-2-C-methyl-D-erythritol → 2-C-methyl-D-erythritol 2,4-cyclodiphosphate + CMP  (cytosol)

6. 2C-methyl-D-erythritol 2,4 cyclodiphosphate dehydratase, EC 1.17.7.1
   2-C-methyl-D-erythritol 2,4-cyclodiphosphate + Nicotinamide adenine dinucleotide - reduced → 1-hydroxy-2-methyl-2-(E)-butenyl 4-diphosphate + Water + Nicotinamide adenine dinucleotide  (cytosol)

7. 1-hydroxy-2-methyl-2-(E)-butenyl 4-diphosphate reductase (dmpp), EC 1.17.1.2
   1-hydroxy-2-methyl-2-(E)-butenyl 4-diphosphate + proton + Nicotinamide adenine dinucleotide - reduced → Dimethylallyl diphosphate + Water + Nicotinamide adenine dinucleotide  (cytosol)

8. prenyl transferase, EC 2.5.1.30
   Farnesyl diphosphate + 4 Isopentenyl diphosphate → all-trans-Heptaprenyl diphosphate + 4 Diphosphate  (cytosol)

9. all-trans-Heptaprenyltransferase, EC 2.5.1.90
   all-trans-Heptaprenyl diphosphate + Isopentenyl diphosphate → all-trans-Octaprenyl diphosphate + Diphosphate  (cytosol)